Organism: Bartonella tamiae Th239. Proteins placed by automatic annotation (unreviewed entries).

Sub-pathway: GMP from XMP (L-Gln route)
Step 1 of 1: GMP synthase (glutamine-hydrolyzing) (EC 6.3.5.2). Genes: guaA (ME5_00844, J0ZPE8)
  XMP + L-glutamine + ATP + H2O = GMP + L-glutamate + AMP + diphosphate + 2 H(+) [RHEA:11680]

Pathway: GMP biosynthesis (purine metabolism) in Bartonella tamiae Th239.
